EMBL GEMs Xuhuaishuia manganoxidans DY6 4: Glycine and Serine Metabolism
Organism: Xuhuaishuia manganoxidans DY6 4
10 reactions and 10 genes.
The model file names no subsystems; reactions are grouped by the subsystem or pathway that their identifiers have in BiGG, VMH, KEGG or MetaCyc, so a group may be only a fragment of its pathway.

1. D-serine dehydrogenase (DSERDHr)
   Nicotinamide adenine dinucleotide phosphate + D-Serine <-> 2-Aminomalonate semialdehyde + H+ + Nicotinamide adenine dinucleotide phosphate - reduced  (cytosol)
   Genes: WP_076978901.1

2. L-serine dehydrogenase (LSERDHr), EC 1.1.1.276
   Nicotinamide adenine dinucleotide phosphate + L-Serine <-> 2-Aminomalonate semialdehyde + H+ + Nicotinamide adenine dinucleotide phosphate - reduced  (cytosol)
   Genes: WP_076978901.1

3. Glycerate kinase (GLYCK2), EC 2.7.1.31
   ATP + (R)-Glycerate -> D-Glycerate 2-phosphate + ADP + H+  (cytosol)
   Genes: WP_076981085.1

4. Phosphoglycerate dehydrogenase (PGCD), EC 1.1.1.95
   3-Phospho-D-glycerate + Nicotinamide adenine dinucleotide -> 3-Phosphohydroxypyruvate + H+ + Nicotinamide adenine dinucleotide - reduced  (cytosol)
   Genes: WP_076979958.1

5. Phosphoserine transaminase (PSERT), EC 2.6.1.52
   3-Phosphohydroxypyruvate + L-Glutamate -> 2-Oxoglutarate + O-Phospho-L-serine  (cytosol)
   Genes: WP_076979959.1

6. Phosphoserine phosphatase (L-serine) (PSP_L), EC 3.1.3.3
   H2O + O-Phospho-L-serine -> Phosphate + L-Serine  (cytosol)
   Genes: WP_076979960.1

7. Glycine hydroxymethyltransferase, reversible (GHMT2r), EC 2.1.2.1
   L-Serine + 5,6,7,8-Tetrahydrofolate <-> Glycine + H2O + 5,10-Methylenetetrahydrofolate  (cytosol)
   Genes: WP_076980287.1

8. L-serine deaminase (SERD_L), EC 4.3.1.19
   L-Serine -> Ammonium + Pyruvate  (cytosol)
   Genes: WP_076979343.1 or WP_076980458.1

9. D-serine deaminase (SERD_D), EC 4.3.1.18
   D-Serine -> Ammonium + Pyruvate  (cytosol)
   Genes: WP_076979343.1

10. L-threonine dehydrogenase (THRD), EC 1.1.1.103
   Nicotinamide adenine dinucleotide + L-Threonine -> L-2-Amino-3-oxobutanoate + H+ + Nicotinamide adenine dinucleotide - reduced  (cytosol)
   Genes: WP_076979506.1 or WP_076979964.1